Phospholipid metabolism in Periweissella fabalis

Class: Lipid metabolism. Proteins placed by automatic annotation (unreviewed entries).

Member: acyl phosphate:glycerol-3-phosphate acyltransferase (EC 2.3.1.275). Genes: plsY (HF964_00035, A0A7X6S2P3)
  an acyl phosphate + sn-glycerol 3-phosphate = a 1-acyl-sn-glycero-3-phosphate + phosphate [RHEA:34075]
Member: phosphate acyltransferase (EC 2.3.1.274). Genes: plsX (HF964_07730, A0A7X6S344)
  a fatty acyl-[ACP] + phosphate = an acyl phosphate + holo-[ACP] [RHEA:42292]
